Pathway: Tryptophan metabolism - Limosilactobacillus vaginalis
KEGG pathway lva00380
Organism: Limosilactobacillus vaginalis (Prokaryotes > Bacteria > Bacilli > Limosilactobacillus)
Genes are placed on KEGG's reference pathway by orthology. The organism may not use every step.
Class: Metabolism > Amino acid metabolism

Reactions:
* (Indol-3-yl)acetamide => Indole-3-acetate. (Indol-3-yl)acetamide + H2O <=> Indole-3-acetate + Ammonia (R03096, EC 3.5.1.4). Catalysed by amidase: LV515_04745.
* 2-Oxoadipate => Glutaryl-CoA. 2-Oxoadipate + CoA + NAD+ <=> Glutaryl-CoA + CO2 + NADH + H+ (R01933, EC 1.2.1.-). Catalysed by dihydrolipoyl dehydrogenase: lpdA (LV515_03170).
* (S)-3-Hydroxybutanoyl-CoA => Acetoacetyl-CoA. (S)-3-Hydroxybutanoyl-CoA + NAD+ <=> Acetoacetyl-CoA + NADH + H+ (R01975, EC 1.1.1.35). Catalysed by 3-hydroxyacyl-CoA dehydrogenase: LV515_07955.
* Acetoacetyl-CoA => Acetyl-CoA. 2 Acetyl-CoA <=> CoA + Acetoacetyl-CoA (R00238, EC 2.3.1.9). Catalysed by acetyl-CoA C-acetyltransferase: LV515_09105.
